Gluconeogenesis in Pseudidiomarina aquimaris

Class: Carbohydrate biosynthesis. Proteins placed by automatic annotation (unreviewed entries).

Member: pyruvate, water dikinase (EC 2.7.9.2). Genes: CWE21_01865 (A0A432XQQ9)
  pyruvate + ATP + H2O = phosphoenolpyruvate + AMP + phosphate + 2 H(+) [RHEA:11364]
Member: glucose-6-phosphate isomerase (EC 5.3.1.9). Genes: pgi (CWE21_10790, A0A432XD58)
  alpha-D-glucose 6-phosphate = beta-D-fructose 6-phosphate [RHEA:11816]
Member: triose-phosphate isomerase (EC 5.3.1.1). Genes: tpiA (CWE21_07970, A0A432XG69)
  D-glyceraldehyde 3-phosphate = dihydroxyacetone phosphate [RHEA:18585]
Member: phosphoenolpyruvate carboxykinase (ATP) (EC 4.1.1.49). Genes: pckA (CWE21_04180, A0A432XNL8)
  oxaloacetate + ATP = phosphoenolpyruvate + ADP + CO2 [RHEA:18617]
